Redox homeostasis > glutathione-based redox regulation > glutathione S-transferase activities > class lambda glutathione S-transferase
Schrenkiella parvula, MapMan bin assignment (PLAZA 5.0)

Identifier: 10.3.3.5
Parent bin: Redox homeostasis > glutathione-based redox regulation > glutathione S-transferase activities

Genes assigned to this bin (3):
- Sp5g07383
- Sp6g39790
- Sp6g39800
